Glycine biosynthesis in Paeniglutamicibacter cryotolerans

Class: Amino-acid biosynthesis. Proteins placed by automatic annotation (unreviewed entries).

Sub-pathway: glycine from L-serine
Step 1 of 1: glycine hydroxymethyltransferase (EC 2.1.2.1). Genes: glyA (E9229_001678, A0A839QI79), glyA (E9229_002043, A0A839QRH0)
  (6R)-5,10-methylene-5,6,7,8-tetrahydrofolate + glycine + H2O = (6S)-5,6,7,8-tetrahydrofolate + L-serine [RHEA:15481]
